EMBL GEMs Corynebacterium spheniscorum J11 PG 39: Transport, Outer Membrane
Organism: Corynebacterium spheniscorum J11 PG 39
7 reactions.
The model file names no subsystems; reactions are grouped by the subsystem or pathway that their identifiers have in BiGG, VMH, KEGG or MetaCyc, so a group may be only a fragment of its pathway.

1. 3OXOADPt LPAREN ex RPAREN (3OXOADPt_ex)
   3-Oxoadipate [extracellular space] <-> 3-Oxoadipate [periplasm]

2. Catechol transport via diffusion  extracellular to periplasm (CATECHOLtex)
   Catechol [extracellular space] <-> Catechol [periplasm]

3. Fatty acid (dodecanoate) transport via facilitated irreversible diffusion (extracellular to periplasm) (DDCAtexi)
   Dodecanoate (n-C12:0) [extracellular space] -> Dodecanoate (n-C12:0) [periplasm]

4. Fe-enterobactin transport via ton system (extracellular) (FEENTERtonex)
   Fe-enterobactin [extracellular space] + H+ [periplasm] -> H+ [cytosol] + Fe-enterobactin [periplasm]

5. 4-hydroxyphenylacetate transport via diffusion (extracellular to periplasm) (HPAtex)
   4-Hydroxyphenylacetate [extracellular space] <-> 4-Hydroxyphenylacetate [periplasm]

6. Salmochelin S4 Fe III transport via ton system extracellular (SALCHS4FEtonex)
   H+ [periplasm] + Salmochelin-S4-Fe-III [extracellular space] -> H+ [cytosol] + Salmochelin-S4-Fe-III [periplasm]

7. Tetradecenoate transport via facilitated irreversible diffusion (extracellular to periplasm) (TTDCEAtexi)
   Tetradecenoate (n-C14:1) [extracellular space] -> Tetradecenoate (n-C14:1) [periplasm]